Glycine cleavage in Pasteurella multocida sub multocida Pm70

Genome GCF_000006825.1 (Gammaproteobacteria); 1 of 5 orthologous groups present.

- Lpd, Dihydrolipoyl dehydrogenase (COG1249; EC 1.8.1.4): PM_RS04600 (WP_005716938.1, 472 aa), PM_RS06420 (WP_010907087.1, 451 aa)
  N(6)-[(R)-dihydrolipoyl]-L-lysyl-[protein] + NAD(+) = N(6)-[(R)-lipoyl]-L-lysyl-[protein] + NADH + H(+)
Not found in this genome: GcvP1 (COG0403), GcvP2 (COG1003), GcvT (COG0404), GcvH (COG0509)
